Organism: Chenopodium quinoa
Source: MapMan bin assignment (MapMan store resource 546)

Genes assigned to this bin (4):
aur62001707-ra, aur62012192-ra, aur62020074-ra, aur62022826-ra

MapMan bin: Cell division > DNA replication > elongation > DNA-tracking platform > sliding clamp protein (PCNA)
Identifier: 13.1.3.4.1
Parent bin: Cell division > DNA replication > elongation > DNA-tracking platform
